# RNA processing > RNA surveillance > mRNA deadenylation-dependent decay > mRNA helicase (DHH1/DDX6)

Organism: Utricularia gibba
Source: MapMan bin assignment (PLAZA 5.0)

Genes assigned to this bin (3):
- unitig_0.g1275
- unitig_22.g6809
- unitig_61.g26396

Identifier: 16.4.2.6
Parent bin: RNA processing > RNA surveillance > mRNA deadenylation-dependent decay
